A KEGG organism pathway
Organism: Pseudopodoces humilis (Tibetan ground-tit) (Eukaryotes > Animals > Birds > Passeriformes)
Genes are placed on KEGG's reference pathway by orthology. The organism may not use every step.

Reaction sequence 1 (genes listed for only part of it):
Step 1: L-Aspartate => Iminoaspartate. L-Aspartate + NAD+ <=> Iminoaspartate + NADH + H+ (R07410, EC 1.4.1.21). Catalysed by aspartate dehydrogenase: ASPDH (102108482). Alternatively: L-Aspartate + NADP+ <=> Iminoaspartate + NADPH + H+ (R07407, EC 1.4.1.21). Catalysed by aspartate dehydrogenase: ASPDH.
Step 2: Iminoaspartate => Quinolinate. Reaction R04292. No gene is listed for this step.
Step 3: Quinolinate => Nicotinate D-ribonucleotide. Nicotinate D-ribonucleotide + Diphosphate + CO2 <=> Quinolinate + 5-Phospho-alpha-D-ribose 1-diphosphate (R03348, EC 2.4.2.19). Catalysed by nicotinate-nucleotide pyrophosphorylase (carboxylating): QPRT (102109453).
Step 4: Nicotinate D-ribonucleotide <=> Deamino-NAD+. ATP + Nicotinate D-ribonucleotide <=> Diphosphate + Deamino-NAD+ (R03005, EC 2.7.7.1, 2.7.7.18). Catalysed by nicotinamide mononucleotide adenylyltransferase: NMNAT2 (102102157), NMNAT3 (102102277), NMNAT1 (102110538).
Step 5: Deamino-NAD+ => NAD+. ATP + Deamino-NAD+ + L-Glutamine + H2O <=> AMP + Diphosphate + NAD+ + L-Glutamate (R00257, EC 6.3.5.1). Catalysed by NAD+ synthase (glutamine-hydrolysing): NADSYN1 (102100030).

Further reactions:
  Nicotinate D-ribonucleotide <=> Nicotinate. Nicotinate D-ribonucleotide + Diphosphate + ADP + Orthophosphate <=> Nicotinate + 5-Phospho-alpha-D-ribose 1-diphosphate + ATP + H2O + H+ (R01724, EC 6.3.4.21). Catalysed by nicotinate phosphoribosyltransferase: NAPRT (102110748).
  Nicotinate D-ribonucleotide => Nicotinate D-ribonucleoside. Nicotinate D-ribonucleotide + H2O <=> Nicotinate D-ribonucleoside + Orthophosphate (R03346, EC 3.1.3.5). Catalysed by 5'-nucleotidase: NT5C (102099704), NT5C1B (102100477), NT5C2 (102104697), NT5M (102107601), NT5DC4 (102109022), LOC102112924 (102112924), NT5C1A (102114623); 5'-nucleotidase: NT5E (102110124).
  Nicotinate D-ribonucleoside <=> Nicotinate. Nicotinate D-ribonucleoside + Orthophosphate <=> Nicotinate + alpha-D-Ribose 1-phosphate + H+ (R02295, EC 2.4.2.1). Catalysed by purine-nucleoside phosphorylase: PNP (102101306), PNP (102103558).
  Nicotinate D-ribonucleoside => Nicotinate D-ribonucleotide. Nicotinate D-ribonucleotide + ADP <=> Nicotinate D-ribonucleoside + ATP (R03347, EC 2.7.1.173). Catalysed by nicotinamide/nicotinate riboside kinase: NMRK2 (102103218), 102105241, NMRK1 (102105640).
  Deamino-NAD+ => Nicotinate D-ribonucleotide. Deamino-NAD+ + H2O <=> AMP + Nicotinate D-ribonucleotide (R03004, EC 3.6.1.22, 3.6.1.9). Catalysed by ectonucleotide pyrophosphatase/phosphodiesterase family member 1/3: ENPP1 (102099744), ENPP3 (102101638); NAD+ diphosphatase: NUDT12 (102101197), NUDT13 (102114328).
  NAD+ => Nicotinamide. NAD+ + H2O <=> Nicotinamide + ADP-ribose (R00102, EC 3.2.2.6). Catalysed by ADP-ribosyl cyclase 1: CD38 (102100836); ADP-ribosyl cyclase 2: BST1 (102101014); NAD(+) hydrolase SARM1: SARM1 (102114185).
  1-Methylnicotinamide => N1-Methyl-4-pyridone-5-carboxamide. 1-Methylnicotinamide + Oxygen + H2O <=> N1-Methyl-4-pyridone-5-carboxamide + Hydrogen peroxide + H+ (R04085, EC 1.2.3.1). Catalysed by aldehyde oxidase: AOX1 (102105114).
  1-Methylnicotinamide => N1-Methyl-2-pyridone-5-carboxamide. 1-Methylnicotinamide + Oxygen + H2O <=> N1-Methyl-2-pyridone-5-carboxamide + Hydrogen peroxide + H+ (R08408, EC 1.2.3.1). Catalysed by aldehyde oxidase: AOX1.
  NAD+ => Nicotinamide D-ribonucleotide. NAD+ + H2O <=> AMP + Nicotinamide D-ribonucleotide (R00103, EC 3.6.1.22, 3.6.1.9). Catalysed by ectonucleotide pyrophosphatase/phosphodiesterase family member 1/3: ENPP1, ENPP3; NAD+ diphosphatase: NUDT12, NUDT13.
  Nicotinamide D-ribonucleotide <=> NAD+. ATP + Nicotinamide D-ribonucleotide <=> Diphosphate + NAD+ (R00137, EC 2.7.7.1, 2.7.7.18). Catalysed by nicotinamide mononucleotide adenylyltransferase: NMNAT2, NMNAT3, NMNAT1.
  NAD+ => NADP+. ATP + NAD+ <=> ADP + NADP+ (R00104, EC 2.7.1.23). Catalysed by NAD+ kinase: NADK (102112386), NADK2 (102114246).
  NADP+ => Nicotinamide. NADP+ + Nicotinate <=> Nicotinamide + Nicotinic acid adenine dinucleotide phosphate (R00119, EC 2.4.99.20). Catalysed by ADP-ribosyl cyclase 1: CD38; ADP-ribosyl cyclase 2: BST1.
  NAD+ => Nicotinamide. NAD+ + Histone N6-acetyl-L-lysine + H2O <=> Nicotinamide + Histone-L-lysine + O-Acetyl-ADP-ribose + H+ (R10633, EC 2.3.1.286). Catalysed by NAD-dependent protein deacetylase sirtuin 1: SIRT1 (102101980); NAD-dependent protein deacetylase sirtuin 2: SIRT2 (102100758); NAD-dependent protein deacetylase sirtuin 3: SIRT3 (102106576); NAD-dependent protein deacetylase/lipoamidase sirtuin 4: SIRT4 (102109781); NAD-dependent protein deacetylase sirtuin 5: SIRT5 (102100972); NAD-dependent protein deacetylase sirtuin 6: SIRT6 (102101925); NAD-dependent protein deacetylase sirtuin 7: SIRT7 (102099591).
  NAD+ => Nicotinamide. NAD+ + Protein N6-acetyl-L-lysine + H2O <=> Nicotinamide + Protein lysine + O-Acetyl-ADP-ribose + H+ (R10634, EC 2.3.1.286). Catalysed by NAD-dependent protein deacetylase sirtuin 1: SIRT1; NAD-dependent protein deacetylase sirtuin 2: SIRT2; NAD-dependent protein deacetylase sirtuin 3: SIRT3; NAD-dependent protein deacetylase/lipoamidase sirtuin 4: SIRT4; NAD-dependent protein deacetylase sirtuin 5: SIRT5; NAD-dependent protein deacetylase sirtuin 6: SIRT6; NAD-dependent protein deacetylase sirtuin 7: SIRT7.
  NAD+ <=> NADP+. NADPH + NAD+ + H+ <=> NADP+ + NADH + H+ (R13176, EC 7.1.1.1). Catalysed by proton-translocating NAD(P)+ transhydrogenase: NNT (102107643).
  Nicotinamide D-ribonucleotide <=> Nicotinamide. Nicotinamide D-ribonucleotide + Diphosphate <=> Nicotinamide + 5-Phospho-alpha-D-ribose 1-diphosphate (R01271, EC 2.4.2.12). Catalysed by nicotinamide phosphoribosyltransferase: NAMPT (102107305).
  Nicotinamide D-ribonucleotide => Nicotinamide-beta-riboside. Nicotinamide D-ribonucleotide + H2O <=> Nicotinamide-beta-riboside + Orthophosphate (R02323, EC 3.1.3.5). Catalysed by 5'-nucleotidase: NT5C, NT5C1B, NT5C2, NT5M, NT5DC4, LOC102112924, NT5C1A; 5'-nucleotidase: NT5E.
  Nicotinamide-beta-riboside <=> Nicotinamide. Nicotinamide-beta-riboside + Orthophosphate <=> Nicotinamide + alpha-D-Ribose 1-phosphate (R02294, EC 2.4.2.1). Catalysed by purine-nucleoside phosphorylase: PNP.
  Nicotinamide-beta-riboside => Nicotinamide D-ribonucleotide. ATP + Nicotinamide-beta-riboside <=> ADP + Nicotinamide D-ribonucleotide (R02324, EC 2.7.1.22). Catalysed by nicotinamide/nicotinate riboside kinase: NMRK2, 102105241, NMRK1.

Compounds on the reference map, across all species:
NAD+; NADP+; Pyruvate; Succinate; L-Aspartate; Glycerone phosphate; Fumarate; Nicotinamide; Propanoate; Succinate semialdehyde; Nicotinate; 4-Aminobutanoate; Nicotinamide D-ribonucleotide; Nicotine; Deamino-NAD+; 2,3-Dimethylmaleate; 6-Hydroxynicotinate; (S)-6-Hydroxynicotine; 2,5-Dihydroxypyridine; Nicotinate D-ribonucleotide; 6-Hydroxypseudooxynicotine; Maleic acid; Maleamate; Methylitaconate; 1-Methylnicotinamide; 2-Methyleneglutarate; (R)-6-Hydroxynicotine; 2,6-Dihydroxypyridine; Nicotinamide-beta-riboside; 2,3,6-Trihydroxypyridine; (2R,3S)-2,3-Dimethylmalate; Quinolinate; 6-Oxo-1,4,5,6-tetrahydronicotinate; Nicotinurate; Iminoaspartate; Nicotinate D-ribonucleoside; N1-Methyl-2-pyridone-5-carboxamide; N1-Methyl-4-pyridone-5-carboxamide; 1-Methylpyrrolinium; 2,6-Dihydroxynicotinate; 2,6-Dihydroxypseudooxynicotine; 4-Methylaminobutyrate; 2,6-Dihydroxy-N-methylmyosmine; Blue pigment; 2-Formylglutarate; (R)-Nicotine; (S)-2-(Hydroxymethyl)glutarate; N-Formylmaleamic acid; 4-Oxo-1-(3-pyridyl)-1-butanone; 3-Succinoylpyridine; 6-Hydroxy-3-succinoylpyridine; Pseudooxynicotine; 3,3'-Bipyridine-2,2',5,5',6,6'-hexol; 5-(N-Methyl-4,5-dihydro-1H-pyrrol-2-yl)pyridin-2-ol; N-Methylmyosmine

Name of this pathway: Nicotinate and nicotinamide metabolism - Pseudopodoces humilis (Tibetan ground-tit)
KEGG pathway phi00760
Class: Metabolism > Metabolism of cofactors and vitamins

Modules complete in this genome:
  NAD biosynthesis, tryptophan => quinolinate => NAD (M00912)

Related pathways:
  Citrate cycle (TCA cycle); Alanine, aspartate and glutamate metabolism; Tryptophan metabolism; Pyruvate metabolism
